NAD(+) biosynthesis in Jatropha curcas

Class: Cofactor biosynthesis. Proteins placed by automatic annotation (unreviewed entries).

Sub-pathway: iminoaspartate from L-aspartate (oxidase route)
Step 1 of 1: L-aspartate oxidase (EC 1.4.3.16). Genes: JCGZ_09592 (A0A067LDP4)
  L-aspartate + O2 = iminosuccinate + H2O2 [RHEA:25876]

Sub-pathway: nicotinate D-ribonucleotide from nicotinate
Step 1 of 1: nicotinate phosphoribosyltransferase (EC 6.3.4.21). Genes: JCGZ_12411 (A0A067KI49)
  5-phospho-alpha-D-ribose 1-diphosphate + nicotinate + ATP + H2O = nicotinate beta-D-ribonucleotide + ADP + phosphate + diphosphate [RHEA:36163]

Sub-pathway: quinolinate from iminoaspartate
Step 1 of 1: quinolinate synthase (EC 2.5.1.72). Genes: JCGZ_11391 (A0A067KFH1)
  iminosuccinate + dihydroxyacetone phosphate = quinolinate + phosphate + 2 H2O + H(+) [RHEA:25888]

Sub-pathway: nicotinate D-ribonucleotide from quinolinate
Step 1 of 1: nicotinate-nucleotide diphosphorylase (carboxylating) (EC 2.4.2.19). Genes: JCGZ_04686 (A0A067KSR7)
  nicotinate beta-D-ribonucleotide + CO2 + diphosphate = quinolinate + 5-phospho-alpha-D-ribose 1-diphosphate + 2 H(+) [RHEA:12733]

Sub-pathway: deamido-NAD(+) from nicotinate D-ribonucleotide
Step 1 of 1: nicotinate-nucleotide adenylyltransferase (EC 2.7.7.18); nicotinamide-nucleotide adenylyltransferase (EC 2.7.7.1). Genes: JCGZ_01023 (A0A067KSU7)
  nicotinate beta-D-ribonucleotide + ATP + H(+) = deamido-NAD(+) + diphosphate [RHEA:22860]
  beta-nicotinamide D-ribonucleotide + ATP + H(+) = diphosphate + NAD(+) [RHEA:21360]

Sub-pathway: NAD(+) from deamido-NAD(+) (L-Gln route)
Step 1 of 1: NAD(+) synthase (glutamine-hydrolyzing) (EC 6.3.5.1). Genes: JCGZ_20409 (A0A067JR35), JCGZ_20410 (A0A067K0F3)
  deamido-NAD(+) + L-glutamine + ATP + H2O = L-glutamate + AMP + diphosphate + NAD(+) + H(+) [RHEA:24384]
